Mismatch repair - Minisyncoccus archaeiphilus
KEGG pathway marw03430
Organism: Minisyncoccus archaeiphilus (Prokaryotes > Bacteria > Bacteria incertae sedis > Minisyncoccus)
Derived from the reference map by orthology, which does not show that the pathway is active here.
Only part of this genome's gene assignments is listed here.
Class: Genetic Information Processing > Replication and repair

[Genes]
ligA (MNSC_02840): DNA ligase (NAD+) [K01972; EC 6.5.1.2]
MNSC_06360: DNA polymerase III subunit alpha [K02337; EC 2.7.7.7]
dnaN (MNSC_00020): DNA polymerase III subunit beta [K02338; EC 2.7.7.7]
holA (MNSC_10650): DNA polymerase III subunit delta [K02340; EC 2.7.7.7]
holB (MNSC_09280): DNA polymerase III subunit delta' [K02341; EC 2.7.7.7]
MNSC_06280: DNA polymerase III subunit epsilon [K02342; EC 2.7.7.7]
MNSC_05260: DNA polymerase III subunit gamma/tau [K02343; EC 2.7.7.7]
xseA (MNSC_07130): exodeoxyribonuclease VII large subunit [K03601; EC 3.1.11.6]
MNSC_03410: ATP-dependent DNA helicase UvrD/PcrA/SRS2 [K03657; EC 5.6.2.4]
MNSC_12540: single-stranded-DNA-specific exonuclease [K07462; EC 3.1.-.-]
